Organism: Beta vulgaris
Source: MapMan bin assignment (PLAZA 5.0)

Homogentisate solanesyltransferase (1):
EL10Ac3g06841

MSBQ-methyltransferase (1):
EL10Ac5g10484

MapMan bin: Coenzyme metabolism > prenylquinone biosynthesis > plastoquinone biosynthesis
Identifier: 7.8.4
Parent bin: Coenzyme metabolism > prenylquinone biosynthesis
Child terms with annotated genes: Coenzyme metabolism > prenylquinone biosynthesis > plastoquinone biosynthesis > homogentisate solanesyltransferase (HST) (1); Coenzyme metabolism > prenylquinone biosynthesis > plastoquinone biosynthesis > MSBQ-methyltransferase (APG1) (1)
